# Phenylalanine metabolism - Nitratireductor kimnyeongensis
KEGG pathway nki00360
Organism: Nitratireductor kimnyeongensis (Prokaryotes > Bacteria > Alphaproteobacteria > Nitratireductor)
Genes are placed on KEGG's reference pathway by orthology. The organism may not use every step.
Only part of this genome's gene assignments is listed here.
Class: Metabolism > Amino acid metabolism

[Phenylacetate degradation, phenylaxetate => acetyl-CoA/succinyl-CoA (module M00878, partly present)]
Step 1: Phenylacetic acid => Phenylacetyl-CoA. ATP + Phenylacetic acid + CoA <=> AMP + Diphosphate + Phenylacetyl-CoA (R02539, EC 6.2.1.30). Catalysed by phenylacetate-CoA ligase: paaF (KW403_02140).
Step 2: Phenylacetyl-CoA => 2-(1,2-Epoxy-1,2-dihydrophenyl)acetyl-CoA. Phenylacetyl-CoA + Oxygen + NADPH + H+ <=> 2-(1,2-Epoxy-1,2-dihydrophenyl)acetyl-CoA + H2O + NADP+ (R09838, EC 1.14.13.149). Catalysed by ring-1,2-phenylacetyl-CoA epoxidase subunit PaaA: paaA (KW403_02020); ring-1,2-phenylacetyl-CoA epoxidase subunit PaaB: paaB (KW403_02015); ring-1,2-phenylacetyl-CoA epoxidase subunit PaaC: paaC (KW403_02010); ring-1,2-phenylacetyl-CoA epoxidase subunit PaaD: paaJ (KW403_02005); ring-1,2-phenylacetyl-CoA epoxidase subunit PaaE: paaK (KW403_02000).
Step 3: 2-(1,2-Epoxy-1,2-dihydrophenyl)acetyl-CoA <=> 2-Oxepin-2(3H)-ylideneacetyl-CoA (R09837, EC 5.3.3.18). Catalysed by 2-(1,2-epoxy-1,2-dihydrophenyl)acetyl-CoA isomerase: paaG (KW403_09100).
Step 4: 2-Oxepin-2(3H)-ylideneacetyl-CoA => 3-Oxo-5,6-dehydrosuberyl-CoA semialdehyde. 2-Oxepin-2(3H)-ylideneacetyl-CoA + H2O <=> 3-Oxo-5,6-dehydrosuberyl-CoA semialdehyde (R09836, EC 3.3.2.12). Catalysed by oxepin-CoA hydrolase / 3-oxo-5,6-dehydrosuberyl-CoA semialdehyde dehydrogenase: paaZ (KW403_02125).
Step 5: 3-Oxo-5,6-dehydrosuberyl-CoA semialdehyde => 3-Oxo-5,6-dehydrosuberyl-CoA. 3-Oxo-5,6-dehydrosuberyl-CoA semialdehyde + NADP+ + H2O <=> 3-Oxo-5,6-dehydrosuberyl-CoA + NADPH + H+ (R09820, EC 1.2.1.91). Catalysed by oxepin-CoA hydrolase / 3-oxo-5,6-dehydrosuberyl-CoA semialdehyde dehydrogenase: paaZ.
Step 6: 3-Oxo-5,6-dehydrosuberyl-CoA => 5-Carboxy-2-pentenoyl-CoA. 3-Oxo-5,6-dehydrosuberyl-CoA + CoA <=> 5-Carboxy-2-pentenoyl-CoA + Acetyl-CoA (R09839, EC 2.3.1.223). Catalysed by 2-(1,2-epoxy-1,2-dihydrophenyl)acetyl-CoA isomerase: paaG.
Step 7: 5-Carboxy-2-pentenoyl-CoA => (3S)-3-Hydroxyadipyl-CoA. 5-Carboxy-2-pentenoyl-CoA + H2O <=> (3S)-3-Hydroxyadipyl-CoA (R06942, EC 4.2.1.17). Catalysed by enoyl-CoA hydratase: KW403_09740.
Step 8: (3S)-3-Hydroxyadipyl-CoA => 3-Oxoadipyl-CoA. Reaction R06941.
Step 9: 3-Oxoadipyl-CoA => Succinyl-CoA. Reaction R00829.

[Further reactions]
- trans-Cinnamate => cis-3-(3-Carboxyethenyl)-3,5-cyclohexadiene-1,2-diol. trans-Cinnamate + Oxygen + NADH + H+ <=> cis-3-(3-Carboxyethenyl)-3,5-cyclohexadiene-1,2-diol + NAD+ (R06783, EC 1.14.12.19). Catalysed by 3-phenylpropionate/trans-cinnamate dioxygenase ferredoxin reductase component: KW403_16830.
- Phenylpropanoate => cis-3-(Carboxy-ethyl)-3,5-cyclo-hexadiene-1,2-diol. Phenylpropanoate + Oxygen + NADH + H+ <=> cis-3-(Carboxy-ethyl)-3,5-cyclo-hexadiene-1,2-diol + NAD+ (R06782, EC 1.14.12.19). Catalysed by 3-phenylpropionate/trans-cinnamate dioxygenase ferredoxin reductase component: KW403_16830.
- Phenylacetyl-CoA => Phenylacetic acid. Phenylacetyl-CoA + H2O <=> Phenylacetic acid + CoA (R09840, EC 3.1.2.-). Catalysed by acyl-CoA thioesterase: paaI (KW403_02135).
- Phenylpyruvate <=> L-Phenylalanine. L-Phenylalanine + 2-Oxoglutarate <=> Phenylpyruvate + L-Glutamate (R00694, EC 2.6.1.1). Catalysed by aspartate aminotransferase: KW403_02435, KW403_07240.
- Phenylpyruvate => 2-Hydroxyphenylacetate. Phenylpyruvate + Oxygen <=> 2-Hydroxyphenylacetate + CO2 (R01372, EC 1.13.11.27). Catalysed by 4-hydroxyphenylpyruvate dioxygenase: hppD (KW403_13065).
- Phenethylamine <=> Phenylacetaldehyde. Phenethylamine + Oxygen + H2O <=> Phenylacetaldehyde + Ammonia + Hydrogen peroxide (R02613, EC 1.4.3.21). Catalysed by primary-amine oxidase: KW403_05295.
